Organism: Letharia lupina. Proteins placed by automatic annotation (unreviewed entries).

Sub-pathway: dehydro-D-arabinono-1,4-lactone from D-arabinose
Step 2 of 2: D-arabinono-1,4-lactone oxidase (EC 1.1.3.37). Genes: HO133_006495 (A0A8H6C6W8)
  D-arabinono-1,4-lactone + O2 = dehydro-D-arabinono-1,4-lactone + H2O2 + H(+) [RHEA:23756]

Pathway: D-erythroascorbate biosynthesis (cofactor biosynthesis) in Letharia lupina.
